Organism: Bradyrhizobium centrolobii. Proteins placed by automatic annotation (unreviewed entries).

Sub-pathway: glutaryl-CoA from L-lysine
Step 6 of 6: dihydrolipoyllysine-residue succinyltransferase (EC 2.3.1.61). Genes: AYJ54_30425 (A0A176YBZ8)
  N(6)-[(R)-dihydrolipoyl]-L-lysyl-[protein] + succinyl-CoA = N(6)-[(R)-S(8)-succinyldihydrolipoyl]-L-lysyl-[protein] + CoA [RHEA:15213]

Pathway: L-lysine degradation via saccharopine pathway (amino-acid degradation) in Bradyrhizobium centrolobii.
